Clusters of the STRING functional association network
Organism: Capsicum annuum

PurM-like, C-terminal domain, and Adenylosuccinate lyase: T459_05052, T459_32224, T459_29746, T459_12216, T459_13358
Mixed, incl. Ribosomal protein L44, and Ribosomal protein L22e: T459_34117, T459_32731, T459_05281, T459_06606, T459_32645, T459_25687, T459_17897, T459_08232, T459_10055, T459_02259
Phosphoribosylamine-glycine ligase activity, and Phosphoribosylformylglycinamidine synthase activity: T459_00494, T459_32465, T459_32223, T459_05525, T459_03148
One carbon pool by folate: T459_00642, T459_16940, T459_31045, T459_12847, T459_06519, T459_01612
Mixed, incl. Ribosomal protein L44, and Ribosomal protein L26/L24, eukaryotic/archaeal: T459_06606, T459_32645, T459_25687, T459_17897, T459_02259
Glutamine amidotransferases class-II, and Ribose-phosphate pyrophosphokinase, bacterial-type: T459_25409, T459_33739, T459_24275, T459_16478, T459_13782, T459_15011, T459_00814
L-serine biosynthetic process, and Threonine biosynthesis: T459_28396, T459_06483, T459_18289, T459_22977, T459_06186, T459_01013
Folic acid-containing compound biosynthetic process: T459_26524, T459_27129, T459_30151, T459_16494, T459_18216, T459_27565, T459_28869, T459_21847, T459_20610, T459_18355, T459_13604, T459_15184
Tetrahydrofolate biosynthetic process: T459_26524, T459_27129, T459_16494, T459_18216, T459_18355, T459_13604
Methionine metabolic process, and Adenosylhomocysteinase-like: T459_21214, T459_21340, T459_32187, T459_26536, T459_31415, T459_31139, T459_04735, T459_34013, T459_00035, T459_12067, T459_20627, T459_20205, T459_02076, T459_35650, T459_35567, T459_34285, T459_33919, T459_33382, T459_33381, T459_31818, T459_30738, T459_31287, T459_31286, T459_24712, T459_26341, T459_26340, T459_26355, T459_26508, T459_26509, T459_23205, T459_23206, T459_21215, T459_21864, T459_20898, T459_17003, T459_11776, T459_12062, T459_07428, T459_07429, T459_07963, T459_07986, T459_08325, T459_08324, T459_10899, T459_04803, T459_00184, T459_01882, CYS1, T459_03626, T459_03951, T459_22567, ARD
Methionine metabolic process, and Adenosylhomocysteinase-like: T459_21214, T459_26536, T459_31415, T459_31139, T459_04735, T459_34013, T459_00035, T459_12067, T459_20205, T459_02076, T459_35650, T459_35567, T459_34285, T459_33919, T459_33382, T459_33381, T459_30738, T459_31287, T459_31286, T459_26341, T459_26340, T459_26355, T459_26508, T459_26509, T459_23205, T459_23206, T459_21215, T459_21864, T459_20898, T459_11776, T459_12062, T459_07428, T459_07429, T459_08325, T459_08324, T459_04803, T459_00184, T459_01882, CYS1, T459_03626, T459_03951, T459_22567
Mixed, incl. Methionine metabolic process, and 4-hydroxy-3-methylbut-2-en-1-yl diphosphate reductase activity: T459_21214, T459_26536, T459_31415, T459_31139, T459_04735, T459_34013, T459_00035, T459_12067, T459_20205, T459_02076, T459_35650, T459_35567, T459_34285, T459_33919, T459_33382, T459_33381, T459_30738, T459_31286, T459_26341, T459_26340, T459_26355, T459_26508, T459_26509, T459_23205, T459_23206, T459_21215, T459_20898, T459_11776, T459_12062, T459_08325, T459_08324, T459_04803, T459_00184, T459_01882, CYS1, T459_03951, T459_22567
Methionine metabolic process, and One-carbon metabolism: T459_21214, T459_26536, T459_31415, T459_31139, T459_04735, T459_34013, T459_00035, T459_12067, T459_20205, T459_02076, T459_35567, T459_33919, T459_33382, T459_33381, T459_31286, T459_26355, T459_23205, T459_21215, T459_20898, T459_11776, T459_12062, T459_01882, CYS1, T459_22567
Homoserine metabolic process, and S-adenosyl-L-homocysteine hydrolase, conserved site: T459_21214, T459_26536, T459_04735, T459_34013, T459_12067, T459_02076, T459_35567, T459_33382, T459_33381, T459_31286, T459_21215, T459_20898, T459_11776, CYS1
Mixed, incl. S-adenosyl-L-homocysteine hydrolase, conserved site, and Betaine-homocysteine S-methyltransferase activity: T459_26536, T459_04735, T459_34013, T459_33382, T459_31286, T459_20898
Aspartate kinase, and Semialdehyde dehydrogenase, NAD-binding: T459_21214, T459_12067, T459_02076, T459_35567, T459_21215
Mixed, incl. S-adenosylmethionine synthetase, and Cobalamin-independent methionine synthase: T459_31415, T459_31139, T459_00035, T459_20205, T459_33919, T459_26355, T459_23205, T459_12062, T459_01882, T459_22567
Mixed, incl. Methionine catabolic process, and Cobalamin-independent methionine synthase: T459_31415, T459_31139, T459_00035, T459_23205, T459_01882
Mixed, incl. 4-hydroxy-3-methylbut-2-en-1-yl diphosphate reductase activity, and Cobalamin-independent synthase, N-terminal domain: T459_35650, T459_30738, T459_26341, T459_26340, T459_26508, T459_26509, T459_23206, T459_08324, T459_00184, T459_03951
LytB protein, and Betaine-homocysteine S-methyltransferase activity: T459_30738, T459_26341, T459_26508, T459_26509, T459_23206
L-methionine salvage from S-adenosylmethionine, and Methionine salvage pathway: T459_21340, T459_32187, T459_20627, T459_31818, T459_24712
Serine acetyltransferase, LbH domain, and Cysteine synthase: T459_22258, T459_24664, T459_03894, T459_24326, T459_22259, T459_20883
Mixed, incl. Aminopeptidase P, and Choline metabolic process: T459_08165, T459_29879, T459_17755, T459_19945, T459_35315, T459_32995, T459_22355, T459_23605, T459_21368, T459_18929, T459_19155, T459_19309, T459_19675, T459_19673, T459_13935, T459_13936, T459_04101, T459_06292, T459_00782
Mixed, incl. Creatinase, N-terminal, and Monodehydroascorbate reductase (NADH) activity: T459_19945, T459_32995, T459_22355, T459_23605, T459_19309, T459_06292, T459_00782
Choline metabolic process, and Saccharopine dehydrogenase activity: T459_08165, T459_29879, T459_17755, T459_19155, T459_19675, T459_19673
Tryptophan biosynthetic process, and Histidine metabolic process: T459_32435, T459_34889, T459_34727, T459_05413, T459_15616, T459_14669, T459_35023, T459_19943, T459_33399, T459_31135, T459_31276, T459_27063, T459_24704, T459_25059, T459_24509, T459_22243, T459_19632, T459_19939, T459_19940, T459_19941, T459_20243, T459_20801, T459_20831, T459_16193, T459_14062, T459_14418, T459_14445, T459_14440, T459_14554, T459_08036, T459_09425, T459_10111, T459_04427, T459_02052, T459_03637, T459_03728
Histidine metabolic process, and Nucleotide-excision repair: T459_32435, T459_05413, T459_15616, T459_31276, T459_27063, T459_19632, T459_19939, T459_19940, T459_19941, T459_20243, T459_20831, T459_14062, T459_14554, T459_08036, T459_04427, T459_03728
Histidine metabolic process: T459_32435, T459_05413, T459_15616, T459_31276, T459_27063, T459_20243, T459_20831, T459_14062, T459_14554, T459_08036, T459_03728
Histidine biosynthesis, and Histidinol-phosphate transaminase activity: T459_15616, T459_31276, T459_20831, T459_14062, T459_08036
Tryptophan biosynthetic process: T459_34889, T459_34727, T459_14669, T459_35023, T459_33399, T459_31135, T459_24704, T459_25059, T459_24509, T459_20801, T459_14418, T459_14445, T459_14440, T459_09425, T459_10111, T459_02052, T459_03637
Tryptophan biosynthetic process: T459_34889, T459_34727, T459_35023, T459_33399, T459_31135, T459_24704, T459_25059, T459_24509, T459_14440, T459_09425, T459_03637
Tryptophan synthase activity: T459_34889, T459_31135, T459_24704, T459_25059, T459_09425
Branched-chain amino acid biosynthetic process, and L-valine transaminase activity: T459_26166, T459_29424, T459_06557, T459_08762, T459_34867, T459_30555, T459_30554, T459_30556, T459_30793, T459_30807, T459_26798, T459_27660, T459_26123, T459_21306, T459_16951, T459_15320, T459_11115, T459_11793, T459_07765, T459_09037, T459_04091, T459_04483, T459_06338, T459_06445, T459_06456, T459_03502, T459_03510, T459_12266, T459_16615, T459_12903
Valine, leucine and isoleucine biosynthesis, and Dihydroxy-acid dehydratase, C-terminal: T459_26166, T459_29424, T459_06557, T459_08762, T459_30555, T459_30554, T459_30556, T459_30793, T459_30807, T459_26798, T459_27660, T459_26123, T459_16951, T459_15320, T459_11115, T459_07765, T459_04091, T459_06338, T459_03502, T459_03510, T459_12266, T459_16615, T459_12903
Valine, leucine and isoleucine biosynthesis: T459_26166, T459_29424, T459_06557, T459_08762, T459_30555, T459_30556, T459_30807, T459_26798, T459_26123, T459_16951, T459_15320, T459_11115, T459_04091, T459_03502, T459_03510, T459_12266, T459_16615, T459_12903
Valine, leucine and isoleucine biosynthesis: T459_26166, T459_29424, T459_06557, T459_08762, T459_30556, T459_30807, T459_26123, T459_15320, T459_04091, T459_03510, T459_12266, T459_16615, T459_12903
Valine, leucine and isoleucine biosynthesis: T459_06557, T459_30556, T459_15320, T459_03510, T459_16615, T459_12903
Acetolactate synthase activity, and Threonine dehydratase, biosynthetic: T459_26166, T459_29424, T459_08762, T459_26123, T459_04091, T459_12266
C5-Branched dibasic acid metabolism, and Dehydratase family: T459_30555, T459_26798, T459_16951, T459_11115, T459_03502
Chorismate biosynthetic process, and Arogenate dehydrogenase 1/2: T459_30297, T459_06199, EPSPS, T459_18594, T459_32012, T459_29357, T459_31280, T459_28300, T459_28633, T459_25358, T459_25550, T459_23947, T459_19024, T459_19020, T459_19025, T459_13993, T459_12699, T459_07203, T459_02922
